hydroxymethylpyrimidine salvage

Organism: Amaranthus hypochondriacus
Source: AhypochondriacusCyc enzyme list, placed on PMN pathways by enzyme name (computationally predicted pathway/genome database)

Identifier: PWY-6910
Synonyms: HMP salvage
Pathway class: Thiamine Diphosphate Salvage
Linked pathways: 4-amino-2-methyl-5-(diphosphooxymethyl)pyrimidine -> hydroxymethylpyrimidine salvage -> 4-amino-2-methyl-5-diphosphomethylpyrimidine biosynthesis
Evidence in the reference record: experimental

Summary (from the reference record of this pathway):
General Background Thiamin diphosphate, also known as vitamin B1, is known to play a fundamental role in energy metabolism. It is an essential cofactor for a variety of enzymes such as transketolase, pyruvate dehydrogenase, pyruvate decarboxylase, and α-ketoglutarate dehydrogenase [PMID 15326535]. Its discovery followed from the original early research on the anti-beriberi factor found in rice bran. Beriberi, a neurological disease, was particularly prevalent in Asia, where the refining of rice resulted in the removal of the thiamin-containing husk. Thiamin is synthesized de novo by microorganisms, plants and some lower eukaryotes (e.g. Plasmodium), but not by higher eukaryotes, which must obtain it through their diet. About This Pathway Since the de novo biosynthesis of thiamin diphosphate is a very complex process, many organisms possess various salvage pathways thart enable them to rescue thiamin fragments obtained from the environment. This pathway describes the salvage of hydroxymethylpyrimidine (HMP), a degradation product of thiamin that can be generated by thiaminase enzymes. The salvaged HMP is phosphorylated to form 4-amino-2-methyl-5-diphosphomethylpyrimidine, which is incorporated into the de novo thiamin biosynthetic pathway [PMID 18054064]. In most cases the salvage reaction is catalyzed by the biosynthetic enzyme that catalyzes the following reaction, which is part of the de novo pathway.

Steps:
1. ATP + 4-amino-2-methyl-5-pyrimidinemethanol => H+ + ADP + 4-amino-2-methyl-5-(phosphooxymethyl)pyrimidine (EC 2.7.1.49; OHMETPYRKIN-RXN)
   enzyme: hydroxymethylpyrimidine kinase, encoded by AH005574
2. 4-amino-2-methyl-5-(phosphooxymethyl)pyrimidine + ATP => 4-amino-2-methyl-5-(diphosphooxymethyl)pyrimidine + ADP (EC 2.7.4.7; PYRIMSYN3-RXN)
   enzyme: phosphomethylpyrimidine kinase, encoded by AH005574

Genes (1): AH005574
